Organism: Lactuca sativa
Source: LettuceCyc enzyme list, placed on PMN pathways by enzyme name (computationally predicted pathway/genome database)

Steps:
1. (2E,6E)-farnesyl diphosphate + 3-methylbut-3-en-1-yl diphosphate => geranylgeranyl diphosphate + diphosphate (EC 2.5.1.29)
   enzyme: geranylgeranyl diphosphate synthase, encoded by LSAT_1_V5_GN_5_30040, LSAT_1_V5_GN_5_126281, LSAT_1_V5_GN_7_48281, LSAT_1_V5_GN_3_65220, LSAT_1_V5_GN_3_79400

Genes (5): LSAT_1_V5_GN_5_30040, LSAT_1_V5_GN_5_126281, LSAT_1_V5_GN_7_48281, LSAT_1_V5_GN_3_65220, LSAT_1_V5_GN_3_79400

Pathway name: geranylgeranyl diphosphate biosynthesis

Identifier: PWY-5120
Synonyms: GGPP biosynthesis
Pathway class: Geranylgeranyl Diphosphate Biosynthesis
Part of: superpathway of phylloquinol biosynthesis; superpathway of geranylgeranyldiphosphate biosynthesis I (via mevalonate); superpathway of geranylgeranyl diphosphate biosynthesis II (via MEP)
Linked pathways: (2E,6E)-farnesyl diphosphate -> trans, trans-farnesyl diphosphate biosynthesis
Evidence in the reference record: computational

Summary (from the reference record of this pathway):
General Information: Geranylgeranyl pyrophosphate (GGPP) is a crucial compound involved in the biosynthesis of a variety of terpenoids including chlorophylls, carotenoids, tocopherols, plastoquinones, and the plant hormones gibberellin and abscisic acid [PMID 12427975]. Moreover, GGPP is also used in posttranslational modifications of proteins (geranylgeranylation) which is important for membrane adhesion as well as the function of some proteins [PMID 11500541, 16183844]. In plants, GGPP is synthesized in two compartments at least: the cytosol and plastids. In both these compartments the formation of GGPP from isopentenyl pyrophosphate (IPP) and dimethylallyl pyrophosphate (DMAPP) is achieved through the same sequence of reactions, but the origin of the IPP and DMAPP differs. In the plastid, these compounds come from the methylerythritol phosphate pathway I whereas in the cytosol, they come from the mevalonate pathway I. The metabolic fate of GGPP also differs in the two compartments. Cytosolic GGPP is primarily used for protein geranylgeranylation whereas plastidic GGPP is used as an input into many important metabolic pathways [PMID 12427975].
